L-tryptophan degradation via kynurenine pathway in Actinomycetospora succinea

Class: Amino-acid degradation. Proteins placed by automatic annotation (unreviewed entries).

Sub-pathway: L-kynurenine from L-tryptophan
Step 1 of 2: tryptophan 2,3-dioxygenase (EC 1.13.11.11). Genes: kynA (EV188_101768, A0A4R6VSC2)
  L-tryptophan + O2 = N-formyl-L-kynurenine [RHEA:24536]
